# Prupe.7G066700 targets

Organism: Prunus persica
Source: PlantRegMap
Method: promoter motif matches that lie in conserved elements or pass the FunTFBS conservation filter

Targets with a functional binding site (FunTFBS) (185):
Prupe.1G186000, Prupe.4G152700, Prupe.3G149100, Prupe.1G244400, Prupe.6G057100, Prupe.8G178300, Prupe.1G240100, Prupe.4G101500, Prupe.5G208300, Prupe.1G444000, Prupe.5G191200, Prupe.2G185800, Prupe.3G184700, Prupe.1G349200, Prupe.4G116700, Prupe.2G284000, Prupe.7G136500, Prupe.4G108100, Prupe.1G296800, Prupe.6G056300, Prupe.1G026800, Prupe.2G153200, Prupe.1G475900, Prupe.1G316300, Prupe.7G160500,
Prupe.6G094700, Prupe.2G251300, Prupe.6G046100, Prupe.5G209900, Prupe.3G105200, Prupe.3G246100, Prupe.1G050300, Prupe.6G279400, Prupe.2G325300, Prupe.5G198000, Prupe.1G585100, Prupe.2G177800, Prupe.7G006000, Prupe.6G026700, Prupe.4G198200, Prupe.6G129200, Prupe.1G000500, Prupe.4G197600, Prupe.4G105500, Prupe.3G289000, Prupe.4G074300, Prupe.3G195900, Prupe.7G216500, Prupe.2G128700, Prupe.1G460200,
Prupe.8G258500, Prupe.1G479200, Prupe.4G174900, Prupe.3G218300, Prupe.3G089300, Prupe.2G215600, Prupe.1G479100, Prupe.6G014300, Prupe.4G004700, Prupe.1G475600, Prupe.3G230600, Prupe.4G138800, Prupe.7G002300, Prupe.6G336000, Prupe.3G003100, Prupe.6G220900, Prupe.3G102100, Prupe.3G223400, Prupe.2G260300, Prupe.6G194100, Prupe.1G167900, Prupe.4G023400, Prupe.1G443200, Prupe.1G440700, Prupe.3G273000,
Prupe.8G216400, Prupe.3G230500, Prupe.7G268300, Prupe.2G122200, Prupe.4G282700, Prupe.5G124500, Prupe.3G066700, Prupe.3G218400, Prupe.6G018100, Prupe.5G176200, Prupe.1G061600, Prupe.7G133100, Prupe.4G263300, Prupe.1G538400, Prupe.5G203100, Prupe.6G192400, Prupe.1G423900, Prupe.2G068700, Prupe.2G072000, Prupe.3G008500, Prupe.4G268200, Prupe.8G126400, Prupe.6G192200, Prupe.4G224400, Prupe.7G039400,
Prupe.6G361700, Prupe.1G335500, Prupe.6G314000, Prupe.2G311600, Prupe.6G343900, Prupe.7G085600, Prupe.1G196000, Prupe.3G313500, Prupe.4G002500, Prupe.1G383600, Prupe.4G049800, Prupe.1G388700, Prupe.4G034500, Prupe.4G047800, Prupe.1G123000, Prupe.1G067600, Prupe.3G038000, Prupe.6G194700, Prupe.4G108000, Prupe.3G007600, Prupe.2G237800, Prupe.2G314000, Prupe.1G454400, Prupe.6G268500, Prupe.1G261500,
Prupe.6G152200, Prupe.4G067600, Prupe.1G353100, Prupe.4G262500, Prupe.3G030100, Prupe.5G110200, Prupe.4G230600, Prupe.1G513900, Prupe.2G074300, Prupe.6G270900, Prupe.1G536900, Prupe.4G042400, Prupe.7G169700, Prupe.3G058800, Prupe.6G277000, Prupe.6G213700, Prupe.1G113100, Prupe.5G132700, Prupe.6G086100, Prupe.6G247800, Prupe.4G055300, Prupe.8G204300, Prupe.3G149600, Prupe.5G074400, Prupe.1G373600,
Prupe.7G118900, Prupe.3G003400, Prupe.3G088300, Prupe.7G216200, Prupe.1G422300, Prupe.6G096200, Prupe.8G169000, Prupe.3G034300, Prupe.4G145200, Prupe.4G071900, Prupe.3G068500, Prupe.8G199000, Prupe.3G267800, Prupe.8G161800, Prupe.8G206700, Prupe.8G236700, Prupe.4G062900, Prupe.3G243400, Prupe.1G219800, Prupe.4G242700, Prupe.2G309000, Prupe.6G073800, Prupe.8G043000, Prupe.2G122100, Prupe.1G537100,
Prupe.3G003800, Prupe.8G179500, Prupe.1G153400, Prupe.1G060700, Prupe.3G069500, Prupe.6G304300, Prupe.2G147600, Prupe.4G121800, Prupe.6G340100, Prupe.7G098100

Targets with a motif in a conserved element (308):
Prupe.1G060900, Prupe.1G062300, Prupe.1G078100, Prupe.1G085700, Prupe.1G087900, Prupe.1G100700, Prupe.1G135500, Prupe.1G137600, Prupe.1G144200, Prupe.1G148000, Prupe.1G179800, Prupe.1G193000, Prupe.1G204900, Prupe.1G212300, Prupe.1G221900, Prupe.1G237800, Prupe.1G265800, Prupe.1G297200, Prupe.1G318300, Prupe.1G320900, Prupe.1G326300, Prupe.1G340800, Prupe.1G344700, Prupe.1G346800, Prupe.1G358500,
Prupe.1G358900, Prupe.1G378600, Prupe.1G381800, Prupe.1G391800, Prupe.1G398400, Prupe.1G415200, Prupe.1G417900, Prupe.1G421500, Prupe.1G429500, Prupe.1G430600, Prupe.1G450100, Prupe.1G458800, Prupe.1G501500, Prupe.1G506200, Prupe.1G522800, Prupe.1G528500, Prupe.1G529600, Prupe.1G529700, Prupe.1G548500, Prupe.1G560100, Prupe.2G003600, Prupe.2G027600, Prupe.2G039000, Prupe.2G057400, Prupe.2G073100,
Prupe.2G093800, Prupe.2G095000, Prupe.2G098000, Prupe.2G115900, Prupe.2G116600, Prupe.2G154500, Prupe.2G189700, Prupe.2G190700, Prupe.2G198800, Prupe.2G203200, Prupe.2G205100, Prupe.2G205200, Prupe.2G209000, Prupe.2G214000, Prupe.2G217900, Prupe.2G218100, Prupe.2G229500, Prupe.2G230900, Prupe.2G231300, Prupe.2G235200, Prupe.2G235500, Prupe.2G241500, Prupe.2G247300, Prupe.2G254100, Prupe.2G256500,
Prupe.2G265100, Prupe.2G265500, Prupe.2G265600, Prupe.2G270700, Prupe.2G272100, Prupe.2G277800, Prupe.2G300100, Prupe.2G315000, Prupe.2G319100, Prupe.2G325800, Prupe.2G326300, Prupe.3G011300, Prupe.3G036000, Prupe.3G077000, Prupe.3G077300, Prupe.3G087100, Prupe.3G087300, Prupe.3G097500, Prupe.3G107300, Prupe.3G112500, Prupe.3G114400, Prupe.3G122300, Prupe.3G131300, Prupe.3G133500, Prupe.3G144600,
Prupe.3G150100, Prupe.3G166000, Prupe.3G178000, Prupe.3G195400, Prupe.3G198800, Prupe.3G199600, Prupe.3G212800, Prupe.3G215000, Prupe.3G235100, Prupe.3G235900, Prupe.3G251900, Prupe.3G253000, Prupe.3G262600, Prupe.3G265200, Prupe.3G278200, Prupe.3G283200, Prupe.3G286100, Prupe.3G299400, Prupe.3G311500, Prupe.3G313900, Prupe.3G314800, Prupe.4G000500, Prupe.4G001300, Prupe.4G011000, Prupe.4G017800,
Prupe.4G023000, Prupe.4G023500, Prupe.4G043700, Prupe.4G050700, Prupe.4G051200, Prupe.4G051800, Prupe.4G063200, Prupe.4G065600, Prupe.4G068900, Prupe.4G071600, Prupe.4G072000, Prupe.4G075600, Prupe.4G088100, Prupe.4G090900, Prupe.4G091200, Prupe.4G099600, Prupe.4G102300, Prupe.4G110800, Prupe.4G111900, Prupe.4G113300, Prupe.4G126700, Prupe.4G137900, Prupe.4G147900, Prupe.4G165200, Prupe.4G171100,
Prupe.4G177400, Prupe.4G182900, Prupe.4G194000, Prupe.4G211600, Prupe.4G217600, Prupe.4G220500, Prupe.4G250300, Prupe.4G266700, Prupe.4G271000, Prupe.5G000300, Prupe.5G009100, Prupe.5G024600, Prupe.5G040900, Prupe.5G058200, Prupe.5G062500, Prupe.5G124600, Prupe.5G131600, Prupe.5G135200, Prupe.5G143600, Prupe.5G143700, Prupe.5G146100, Prupe.5G146600, Prupe.5G148700, Prupe.5G174400, Prupe.5G182700,
Prupe.5G190900, Prupe.5G207400, Prupe.5G207700, Prupe.5G210200, Prupe.5G215000, Prupe.5G239700, Prupe.5G241100, Prupe.5G243300, Prupe.5G244900, Prupe.6G000100, Prupe.6G003000, Prupe.6G006900, Prupe.6G015400, Prupe.6G021900, Prupe.6G035500, Prupe.6G050400, Prupe.6G050500, Prupe.6G052300, Prupe.6G057400, Prupe.6G061700, Prupe.6G065700, Prupe.6G078700, Prupe.6G082200, Prupe.6G086800, Prupe.6G092600,
Prupe.6G097500, Prupe.6G104300, Prupe.6G111400, Prupe.6G113500, Prupe.6G114300, Prupe.6G116300, Prupe.6G120600, Prupe.6G126000, Prupe.6G162500, Prupe.6G182400, Prupe.6G196600, Prupe.6G213200, Prupe.6G214400, Prupe.6G229100, Prupe.6G230800, Prupe.6G231500, Prupe.6G232600, Prupe.6G234700, Prupe.6G245200, Prupe.6G245700, Prupe.6G249100, Prupe.6G263700, Prupe.6G285800, Prupe.6G293400, Prupe.6G306600,
Prupe.6G309500, Prupe.6G309600, Prupe.6G310500, Prupe.6G312000, Prupe.6G312600, Prupe.6G320500, Prupe.6G322100, Prupe.6G323000, Prupe.6G325400, Prupe.6G326600, Prupe.6G327600, Prupe.6G339800, Prupe.6G340800, Prupe.6G355300, Prupe.6G356600, Prupe.6G362000, Prupe.6G363500, Prupe.7G039300, Prupe.7G059600, Prupe.7G059700, Prupe.7G067900, Prupe.7G068900, Prupe.7G088500, Prupe.7G097300, Prupe.7G100100,
Prupe.7G100200, Prupe.7G111000, Prupe.7G117700, Prupe.7G119200, Prupe.7G121700, Prupe.7G129000, Prupe.7G133200, Prupe.7G133400, Prupe.7G137700, Prupe.7G140600, Prupe.7G141900, Prupe.7G142000, Prupe.7G142500, Prupe.7G145200, Prupe.7G145400, Prupe.7G154600, Prupe.7G154700, Prupe.7G166500, Prupe.7G174200, Prupe.7G191500, Prupe.7G213100, Prupe.7G218800, Prupe.7G222500, Prupe.7G222600, Prupe.7G223200,
Prupe.7G236900, Prupe.7G246800, Prupe.7G248400, Prupe.7G251600, Prupe.7G252100, Prupe.7G257400, Prupe.7G267500, Prupe.8G010400, Prupe.8G010500, Prupe.8G016300, Prupe.8G017900, Prupe.8G018000, Prupe.8G024100, Prupe.8G040900, Prupe.8G069000, Prupe.8G091100, Prupe.8G091900, Prupe.8G112200, Prupe.8G119100, Prupe.8G129300, Prupe.8G137800, Prupe.8G161300, Prupe.8G172400, Prupe.8G198700, Prupe.8G216500,
Prupe.8G216800, Prupe.8G218100, Prupe.8G232500, Prupe.8G237000, Prupe.8G250500, Prupe.8G263100, Prupe.8G266900, Prupe.8G270700
